Organism: Sinorhizobium meliloti 1021. Proteins placed by automatic annotation (unreviewed entries).

Other members. Genes: deoD (SMc04123, Q92T51)

Pathway: purine nucleoside salvage (purine metabolism) in Sinorhizobium meliloti 1021.
